MapMan bin: RNA processing > RNA 3'-end processing > mRNA polyadenylation > Cleavage and Polyadenylation Specificity Factor (CPSF) complex > component CPSF160/Yhh1
Species: Elaeis guineensis
Database: MapMan bin assignment (PLAZA 5.0)
Identifier: 16.3.1.2.1
Parent bin: RNA processing > RNA 3'-end processing > mRNA polyadenylation > Cleavage and Polyadenylation Specificity Factor (CPSF) complex

Genes assigned to this bin (1):
- p5.00_sc00048_p0078
